Organism: Loigolactobacillus rennini DSM 20253. Proteins placed by automatic annotation (unreviewed entries).

Sub-pathway: L-proline from L-glutamate 5-semialdehyde
Step 1 of 1: pyrroline-5-carboxylate reductase (EC 1.5.1.2). Genes: proC (FC24_GL001562, A0A0R2D043)
  L-proline + NADP(+) = (S)-1-pyrroline-5-carboxylate + NADPH + 2 H(+) [RHEA:14109]
  L-proline + NAD(+) = (S)-1-pyrroline-5-carboxylate + NADH + 2 H(+) [RHEA:14105]

Pathway: L-proline biosynthesis (amino-acid biosynthesis) in Loigolactobacillus rennini DSM 20253.
